phosphatidylinositol biosynthesis II (eukaryotes)

Organism: Micromonas pusilla CCMP1545
Source: MpusillaCyc enzyme list, placed on PMN pathways by enzyme name (computationally predicted pathway/genome database)

Reactions in order:
1. a CDP-diacylglycerol + myo-inositol => a 1-phosphatidyl-1D-myo-inositol + CMP + H+ (EC 2.7.8.11; 2.7.8.11-RXN)
   enzyme: phosphatidylinositol synthase, encoded by MICPUC2.GW1.6.623.1

Genes (1): MICPUC2.GW1.6.623.1

Identifier: PWY-7625
Synonyms: L-1-phosphatidyl-inositol biosynthesis II (eukaryotes)
Pathway class: Phosphatidylinositol Biosynthesis
Linked pathways: a CDP-diacylglycerol -> CDP-diacylglycerol biosynthesis I; myo-inositol -> myo-inositol biosynthesis
Evidence in the reference record: computational

Summary (from the reference record of this pathway):
L-1-phosphatidylinositols (PI) are glycerophospholipids that serve as a a minor component in the cytosolic side of eukaryotic cell membranes. Phosphatidylinositol lipids are known as inositides or phosphoinositides. The most common fatty acids of mammalian phosphatidylinositols are stearate in the sn-1 position and arachidonate in the sn-2 position. In eukaryotes PI is synthsized from myo-inositol and a CDP-diacylglycerol in a single step, catalyzed by the enzyme phosphatidylinositol synthase. Bacteria do not possess this enzyme. Instead, they use two enzymes - phosphatidylinositol phosphate synthase, which uses 1D-myo-inositol 3-monophosphate rather than myo-inositol as a substrate, and a phosphatase (see phosphatidylinositol biosynthesis I (bacteria)) [PMID 20798167].
